# Curtobacterium flaccumfaciens pv. flaccumfaciens BRIP:70614

Carbohydrate-active enzymes of this genome, by CAZy family (locus or protein name [GenBank protein]).
Taxonomy ID: 138532
Lineage: cellular organisms; Bacteria; Bacillati; Actinomycetota; Actinomycetes; Micrococcales; Microbacteriaceae; Curtobacterium; Curtobacterium flaccumfaciens
Glycoside Hydrolases (GH) in 68 proteins; GlycosylTransferases (GT) in 66 proteins; Polysaccharide Lyases (PL) in 1 proteins; Carbohydrate Esterases (CE) in 4 proteins; Carbohydrate-Binding Modules (CBM) in 14 proteins

GH1
  JG550_003490 [QTR90723.1]
  JG550_000471 [QTR92482.1]
GH2
  JG550_000492 [QTR91262.1]
  JG550_000455 [QTR91229.1]
  JG550_003055 [QTR90323.1]
  JG550_001323 [QTR92005.1]
GH3
  JG550_003007 [QTR90284.1]
  JG550_000740 [QTR91489.1]
GH5
  JG550_001052 [QTR91768.1]
GH6
  JG550_001129 [QTR91837.1]
GH8
  JG550_000989 [QTR91715.1]
GH10
  JG550_002968 [QTR90246.1]
GH12
  JG550_003656 [QTR92780.1]
  JG550_003603 [QTR92735.1]
GH13
  JG550_002697 [QTR90004.1]
  JG550_002170 [QTR89543.1]
  JG550_001932 (TreS) [QTR89328.1]
  JG550_000993 (TreY) [QTR91719.1]
  JG550_000373 [QTR91157.1]
  JG550_002729 [QTR90035.1]
GH15
  JG550_000363 [QTR91147.1]
  JG550_001499 [QTR92564.1]
GH16
  JG550_001649 [QTR92304.1]
  JG550_002246 [QTR89608.1]
GH18
  JG550_001054 [QTR91770.1]
GH20
  JG550_000510 [QTR91278.1]
  JG550_002977 [QTR90254.1]
GH25
  JG550_002346 [QTR89695.1]
GH26
  JG550_001685 [QTR92339.1]
GH29
  JG550_003091 [QTR90354.1]
GH31
  JG550_001273 [QTR92551.1]
GH35
  JG550_002734 [QTR90040.1]
GH36
  JG550_001329 [QTR92011.1]
  JG550_001322 [QTR92553.1]
  JG550_002637 [QTR89955.1]
GH38
  JG550_003206 [QTR90463.1]
  JG550_001053 [QTR91769.1]
GH39
  JG550_000474 [QTR91245.1]
GH42
  JG550_000236 [QTR91033.1]
  JG550_002971 [QTR92678.1]
  JG550_001321 [QTR92004.1]
GH43
  JG550_001294 [QTR91980.1]
GH51
  JG550_002739 [QTR90044.1]
GH55
  JG550_002752 [QTR90053.1]
GH65
  JG550_003392 [QTR90631.1]
GH78
  JG550_002668 [QTR89981.1]
GH92
  JG550_003192 [QTR92689.1]
  JG550_003415 [QTR92707.1]
GH93+CBM35
  JG550_003489 [QTR90722.1]
GH114
  JG550_003360 [QTR90603.1]
GH127
  JG550_002721 [QTR90027.1]
GH184
  JG550_003692 [QTR92842.1]
  JG550_001384 [QTR92062.1]
GHnc
  JG550_002404 [QTR89752.1]
  JG550_002335 [QTR89685.1]
  JG550_000724 [QTR91474.1]
  JG550_002591 [QTR89912.1]
  JG550_002673 (fragment) [QTR92650.1]
  JG550_003650 [QTR92775.1]
GHnc+CBM50
  JG550_000299 [QTR91088.1]
GT1
  JG550_001605 [QTR92262.1]
  JG550_001597 [QTR92254.1]
  JG550_001256 [QTR91947.1]
GT2
  JG550_002240 [QTR89602.1]
  JG550_000986 [QTR91712.1]
  JG550_000673 [QTR91429.1]
  JG550_002323 [QTR89673.1]
  JG550_001480 [QTR92150.1]
  JG550_002458 [QTR89799.1]
  JG550_000931 [QTR91664.1]
  JG550_002249 [QTR89611.1]
  JG550_001474 [QTR92144.1]
  JG550_002329 [QTR89679.1]
  JG550_000722 [QTR92499.1]
  JG550_001478 [QTR92148.1]
  JG550_002325 [QTR89675.1]
  JG550_002876 [QTR90162.1]
  JG550_000991 [QTR91717.1]
  JG550_002316 [QTR89666.1]
  JG550_000331 [QTR91119.1]
  JG550_002241 [QTR89603.1]
  JG550_000570 [QTR91334.1]
  JG550_001684 [QTR92338.1]
  JG550_001487 [QTR92157.1]
  JG550_000574 [QTR91338.1]
GT2+GT2
  JG550_001486 [QTR92156.1]
GT2+GTnc
  JG550_002317 [QTR89667.1]
GT4
  JG550_000567 [QTR91331.1]
  JG550_001830 [QTR89241.1]
  JG550_002349 [QTR89698.1]
  JG550_002245 [QTR89607.1]
  JG550_000480 [QTR91251.1]
  JG550_000573 [QTR91337.1]
  JG550_001930 [QTR92590.1]
  JG550_001559 [QTR92221.1]
  JG550_002334 [QTR89684.1]
  JG550_001388 [QTR92066.1]
  JG550_001488 [QTR92158.1]
  JG550_001936 (GlgA) [QTR89331.1]
  JG550_001636 [QTR92291.1]
  JG550_001475 [QTR92145.1]
  JG550_002374 [QTR89722.1]
  JG550_000481 [QTR91252.1]
  JG550_002324 [QTR89674.1]
GT9
  JG550_001834 [QTR89245.1]
  JG550_001826 [QTR89238.1]
  JG550_001832 [QTR89243.1]
GT20
  JG550_002270 (OtsA) [QTR89627.1]
GT28
  JG550_001461 (MurG) [QTR92132.1]
GT39
  JG550_002840 [QTR90130.1]
GT51
  JG550_002418 [QTR89764.1]
  JG550_002748 [QTR92657.1]
GT81
  JG550_001223 [QTR91916.1]
GT83
  JG550_002829 [QTR90119.1]
GT94
  JG550_001484 [QTR92154.1]
GT119
  JG550_001460 (FtsW) [QTR92131.1]
  JG550_000019 [QTR90834.1]
GTnc
  JG550_002309 [QTR89660.1]
  JG550_002338 (fragment) [QTR89688.1]
  JG550_001831 [QTR89242.1]
  JG550_000475 [QTR91246.1]
  JG550_002457 [QTR89798.1]
  JG550_001823 [QTR89235.1]
  JG550_002243 [QTR89605.1]
  JG550_000933 [QTR92515.1]
PL3
  JG550_003610 [QTR92741.1]
CE7
  JG550_000747 [QTR91496.1]
CE9
  JG550_003188 (NagA) [QTR90447.1]
  JG550_003429 (NagA) [QTR90665.1]
CE14
  JG550_000802 (McA) [QTR91545.1]
CBM5+GH18
  JG550_000905 [QTR91644.1]
CBM38+GH81+CBM32+CBM32+CBM32
  JG550_001266 [QTR91955.1]
CBM48+GH13
  JG550_002169 [QTR89542.1]
  JG550_000992 (TreZ) [QTR91718.1]
  JG550_000074 (GlgX) [QTR90884.1]
  JG550_002171 (GlgB) [QTR89544.1]
  JG550_000994 (GlgX) [QTR91720.1]
CBM50
  JG550_001165 [QTR91870.1]
CBM50+CBM50+CBM50+GH184
  JG550_001448 [QTR92561.1]
CBM63
  JG550_003602 (fragment) [QTR92734.1]
  JG550_003657 [QTR92781.1]